Malonyl-CoA biosynthesis in Aquicella siphonis

Class: Lipid metabolism. Proteins placed by automatic annotation (unreviewed entries).

Sub-pathway: malonyl-CoA from acetyl-CoA
Step 1 of 1: biotin carboxylase (EC 6.3.4.14). Genes: accC (AQUSIP_19940, A0A5E4PI09)
  N(6)-biotinyl-L-lysyl-[protein] + hydrogencarbonate + ATP = N(6)-carboxybiotinyl-L-lysyl-[protein] + ADP + phosphate + H(+) [RHEA:13501]
Step 1 of 1: acetyl-CoA carboxytransferase (EC 2.1.3.15). Genes: accA (AQUSIP_10810, A0A5E4PG19), accD (AQUSIP_11580, A0A5E4PHR5)
  N(6)-carboxybiotinyl-L-lysyl-[protein] + acetyl-CoA = N(6)-biotinyl-L-lysyl-[protein] + malonyl-CoA [RHEA:54728]
